One subsystem of KBase model GCF_000025285.1, a genome-scale metabolic model of Archaeoglobus profundus DSM 5631: 6 reactions and 3 genes.
The model file names no subsystems; reactions are grouped by the subsystem or pathway that their identifiers have in BiGG, VMH, KEGG or MetaCyc, so a group may be only a fragment of its pathway.

- Tartrate => H2O + Oxaloacetate in the cytosol. (R,R)-tartrate hydro-lyase (oxaloacetate-forming) (EC 4.2.1.32), encoded by ARCPR_RS02670 or ARCPR_RS02665. KEGG R00339.
- NADH + CO2 + NH3 + 5-10-Methylenetetrahydrofolate => NAD + Glycine + Tetrahydrofolate in the cytosol. glycine synthase (EC 1.4.4.2, 1.8.1.4, 2.1.2.10), no gene assigned. KEGG R01221.
- H2O + NAD + Glycolaldehyde => NADH + 2 H+ + Glycolate in the cytosol. glycolaldehyde:NAD+ oxidoreductase (EC 1.2.1.21), no gene assigned. KEGG R01333.
- O2 + Glycolate => H2O2 + Glyoxalate in the cytosol. Glycolate:oxygen 2-oxidoreductase (EC 1.1.3.15), no gene assigned. KEGG R00475.
- H2O + NAD + Glyoxalate <=> NADH + 2 H+ + Oxalate in the cytosol. aldehyde dehydrogenase (glyoxylate, NAD), encoded by ARCPR_RS04250.
- Succinate + Glyoxalate => Isocitrate in the cytosol. isocitrate glyoxylate-lyase (succinate-forming) (EC 4.1.3.1), no gene assigned. KEGG R00479.

Genes: ARCPR_RS02670, ARCPR_RS02665, ARCPR_RS04250

Subsystem: Glyoxylate and dicarboxylate metabolism